Chorismate biosynthesis in Candidatus Methanoplasma termitum

Class: Metabolic intermediate biosynthesis. Proteins placed by automatic annotation (unreviewed entries).

Sub-pathway: chorismate from D-erythrose 4-phosphate and phosphoenolpyruvate
Step 4 of 7: shikimate dehydrogenase (NADP(+)) (EC 1.1.1.25). Genes: aroE (Mpt1_c09840, A0A0A7LCX0)
  shikimate + NADP(+) = 3-dehydroshikimate + NADPH + H(+) [RHEA:17737]
Step 5 of 7: shikimate kinase (EC 2.7.1.71). Genes: aroK (Mpt1_c09830, A0A0A7LEV1)
  shikimate + ATP = 3-phosphoshikimate + ADP + H(+) [RHEA:13121]
Step 6 of 7: 3-phosphoshikimate 1-carboxyvinyltransferase (EC 2.5.1.19). Genes: aroA (Mpt1_c09820, A0A0A7LH56)
  3-phosphoshikimate + phosphoenolpyruvate = 5-O-(1-carboxyvinyl)-3-phosphoshikimate + phosphate [RHEA:21256]
Step 7 of 7: chorismate synthase (EC 4.2.3.5). Genes: aroC (Mpt1_c09810, A0A0A7LCE2)
  5-O-(1-carboxyvinyl)-3-phosphoshikimate = chorismate + phosphate [RHEA:21020]
